L-valine biosynthesis in Lentzea fradiae

Class: Amino-acid biosynthesis. Proteins placed by automatic annotation (unreviewed entries).

Sub-pathway: L-valine from pyruvate
Step 1 of 4: acetolactate synthase (EC 2.2.1.6). Genes: SAMN05216553_107371 (A0A1G7TMZ8), SAMN05216553_107370 (A0A1G7TNU7), SAMN05216553_12529 (A0A1G8CY97)
  2 pyruvate + H(+) = (2S)-2-acetolactate + CO2 [RHEA:25249]
Step 2 of 4: ketol-acid reductoisomerase (NADP(+)) (EC 1.1.1.86); ketol-acid reductoisomerase [NAD(P)(+)] (EC 1.1.1.383). Genes: ilvC (SAMN05216553_107369, A0A1G7TNR4)
  (2R)-2,3-dihydroxy-3-methylbutanoate + NADP(+) = (2S)-2-acetolactate + NADPH + H(+) [RHEA:22068]
  (2R,3R)-2,3-dihydroxy-3-methylpentanoate + NADP(+) = (S)-2-ethyl-2-hydroxy-3-oxobutanoate + NADPH + H(+) [RHEA:13493]
Step 3 of 4: dihydroxy-acid dehydratase (EC 4.2.1.9). Genes: ilvD (SAMN05216553_107374, A0A1G7TNJ8), ilvD (SAMN05216553_11520, A0A1G7Z6Y2)
  (2R,3R)-2,3-dihydroxy-3-methylpentanoate = (S)-3-methyl-2-oxopentanoate + H2O [RHEA:27694]
  (2R)-2,3-dihydroxy-3-methylbutanoate = 3-methyl-2-oxobutanoate + H2O [RHEA:24809]
Step 4 of 4: branched-chain-amino-acid transaminase (EC 2.6.1.42). Genes: SAMN05216553_11617 (A0A1G7ZQC0)
  L-valine + 2-oxoglutarate = 3-methyl-2-oxobutanoate + L-glutamate [RHEA:24813]
  L-leucine + 2-oxoglutarate = 4-methyl-2-oxopentanoate + L-glutamate [RHEA:18321]
  L-isoleucine + 2-oxoglutarate = (S)-3-methyl-2-oxopentanoate + L-glutamate [RHEA:24801]
Step 4 of 4: branched-chain-amino-acid transaminase (EC 2.6.1.42). Genes: SAMN05216553_11250 (A0A1G7XJE8)
  L-valine + 2-oxoglutarate = 3-methyl-2-oxobutanoate + L-glutamate [RHEA:24813]
  L-isoleucine + 2-oxoglutarate = (S)-3-methyl-2-oxopentanoate + L-glutamate [RHEA:24801]
  L-leucine + 2-oxoglutarate = 4-methyl-2-oxopentanoate + L-glutamate [RHEA:18321]
